Nitrotoluene degradation in Tsukamurella sputi
Subsystem of 2591848.3 (emmamglass/ProbioticsAndWomensHealth), a genome-scale metabolic model of Tsukamurella sputi. It holds 3 reactions and 2 genes.
The model file names no subsystems; reactions are grouped by the subsystem or pathway that their identifiers have in BiGG, VMH, KEGG or MetaCyc, so a group may be only a fragment of its pathway.
Identifiers like tsm:ASU32_13485 are KEGG genes, often of other species, which seem to stand in for this genome's matching genes.

1. rxn07804 (rxn07804_c), EC 1.-.-.-
   Trinitrotoluene + 2 NADPH + 2 H+ <=> 4-Hydroxylamino-2,6-dinitrotoluene + H2O + 2 NADP  (cytosol)
   Genes: tsm:ASU32_13485 or care:LT85_0244

2. rxn07807 (rxn07807_c), EC 1.-.-.-
   2 NADH + 2 H+ + Trinitrotoluene <=> H2O + 2 NAD + 4-Hydroxylamino-2,6-dinitrotoluene  (cytosol)
   Genes: tsm:ASU32_13485 or care:LT85_0244

3. rxn07832 (rxn07832_c), EC 1.-.-.-
   2 NADH + 2 H+ + Trinitrotoluene <=> 2-Hydroxylamino-4,6-dinitrotoluene + H2O + 2 NAD  (cytosol)
   Genes: tsm:ASU32_13485 or care:LT85_0244

Genes: tsm:ASU32_13485, care:LT85_0244